Organism: Arabidopsis thaliana
Source: MapMan bin assignment (PLAZA 5.0)

Genes assigned to this bin (1):
- MEI1 (transcription coactivator)

MapMan bin: DNA damage response > DNA damage sensing and signalling > DNA damage checkpoint activation > checkpoint activation factor (MEI1)
Identifier: 14.1.3.4
Parent bin: DNA damage response > DNA damage sensing and signalling > DNA damage checkpoint activation
